Pathway: ABC transporters - Mycolicibacterium phocaicum
KEGG pathway mphu02010
Organism: Mycolicibacterium phocaicum (Prokaryotes > Bacteria > Actinomycetota > Mycolicibacterium)
The steps and any description are KEGG's general ones. This genome's genes are matched to them by orthology.
Class: Environmental Information Processing > Membrane transport

The ATP-binding cassette (ABC) transporters form one of the largest known protein families, and are widespread in bacteria, archaea, and eukaryotes. They couple ATP hydrolysis to active transport of a wide variety of substrates such as ions, sugars, lipids, sterols, peptides, proteins, and drugs. The structure of a prokaryotic ABC transporter usually consists of three components; typically two integral membrane proteins each having six transmembrane segments, two peripheral proteins that bind and hydrolyze ATP, and a periplasmic (or lipoprotein) substrate-binding protein. Many of the genes for the three components form operons as in fact observed in many bacterial and archaeal genomes. On the other hand, in a typical eukaryotic ABC transporter, the membrane spanning protein and the ATP-binding protein are fused, forming a multi-domain protein with the membrane-spanning domain (MSD) and the nucleotide-binding domain (NBD).

Interactions and regulation (reference wiring, genes placed by orthology)
Sulfate/Thiosulfate is linked to the complex of cysA + cysW + cysT (relation type not given).
Orthophosphate is linked to the complex of pstB + pstA + pstC + pstS (relation type not given).
Lipopolysaccharide is linked to the complex of MPHO_39840 [wzt] + MPHO_39820 [wzm] (relation type not given).
Alkanesulfonate is linked to the complex of ssuB group (ssuB, MPHO_55800 [ssuB], MPHO_55870 [ssuB], MPHO_10250 [ssuB], MPHO_22540 [ssuB]) + ssuC group (ssuC, MPHO_55880 [ssuC], MPHO_10260 [ssuC], MPHO_22550 [ssuC], MPHO_37650 [ssuC]) + ssuA group (ssuA, MPHO_10270 [ssuA], MPHO_22560 [ssuA], MPHO_37630 [ssuA]) (relation type not given).
Molybdate is linked to the complex of modC + modB + modA (relation type not given).
L-Cystine is linked to the complex of MPHO_07140 [tcyC] + MPHO_07130 [tcyA] (relation type not given).
L-Glutamate is linked to the complex of MPHO_12620 [gluA] + MPHO_12640 [gluD] + MPHO_12630 [gluB] (relation type not given).
Maltose/Maltodextrin is linked to MPHO_24210 [msmX] (relation type not given).
Betaine/Choline/L-Proline is linked to the complex of MPHO_40410 [opuA] + MPHO_40420 [opuBD]/MPHO_40430 [opuBD] + proX (relation type not given).
Galactose oligosaccharide/Cyclomaltodextrin/Maltodextrin is linked to MPHO_24210 [msmX] (relation type not given).
L-Valine/L-Leucine/L-Isoleucine is linked to the complex of MPHO_03130 [livF] + MPHO_03120 [livG] + MPHO_03110 [livM] + MPHO_03100 [livH] + MPHO_03090 [livK] (relation type not given).
Melibiose/Raffinose/Isomaltotriose is linked to MPHO_24210 [msmX] (relation type not given).
Mannitol/D-Sorbitol is linked to MPHO_24210 [msmX] (relation type not given).
Urea is linked to MPHO_14030 [urtA] (relation type not given).
Sucrose/Maltose/alpha,alpha-Trehalose is linked to MPHO_24210 [msmX] (relation type not given).
Oligopeptide is linked to the complex of MPHO_55250 [oppF] + dppC + dppB + dppA (relation type not given).
alpha,alpha-Trehalose/Maltose is linked to the complex of sugB + MPHO_24230 [thuF] + MPHO_24240 [thuE] (relation type not given).
Glutathione is linked to the complex of MPHO_23600 [gsiA] + oppC + MPHO_23580 [gsiC] + MPHO_23610 [gsiB] (relation type not given).
Cellobiose is linked to MPHO_24210 [msmX] (relation type not given).
alpha-1,5-L-Arabinobiose/alpha-1,5-L-Arabinotriose/alpha-1,5-L-Arabinotetraose is linked to MPHO_24210 [msmX] (relation type not given).
Chitobiose is linked to MPHO_24210 [msmX] (relation type not given).
Phospholipid is linked to the complex of MPHO_48110 [mlaF]/MPHO_51480 [mlaF] + MPHO_44380 [mlaE] group (MPHO_44380 [mlaE], MPHO_44390 [mlaE], MPHO_51340 [mlaE], MPHO_51350 [mlaE], MPHO_55540 [mlaE], MPHO_55550 [mlaE], MPHO_18200 [mlaE], MPHO_18210 [mlaE], MPHO_35080 [mlaE], MPHO_35090 [mlaE], MPHO_38070 [mlaE], MPHO_38080 [mlaE]) + mce3B_3 group (mce3B_3, mce3D_3, mce3D_1, mce3C, mce3B_1, mce3A, mce3B_2, mce3D_2, MPHO_44400 [mlaD], MPHO_44410 [mlaD], MPHO_44420 [mlaD], MPHO_44430 [mlaD], MPHO_44440 [mlaD], MPHO_44450 [mlaD], MPHO_51360 [mlaD], MPHO_51380 [mlaD], MPHO_51400 [mlaD], MPHO_51410 [mlaD], MPHO_55560 [mlaD], MPHO_55570 [mlaD], MPHO_55580 [mlaD], MPHO_55590 [mlaD], MPHO_55600 [mlaD], MPHO_55610 [mlaD], MPHO_03860 [mlaD], MPHO_18140 [mlaD], MPHO_18150 [mlaD], MPHO_26730 [mlaD], MPHO_35020 [mlaD], MPHO_35030 [mlaD], MPHO_35040 [mlaD], MPHO_35050 [mlaD], MPHO_35060 [mlaD], MPHO_35070 [mlaD], MPHO_38090 [mlaD], MPHO_38110 [mlaD], MPHO_38140 [mlaD], MPHO_41510 [mlaD], MPHO_41520 [mlaD]) (relation type not given).
D-Glucose/D-Mannose is linked to MPHO_24210 [msmX] (relation type not given).
Biotin is linked to MPHO_19340 [ecfT] (relation type not given).

Genes
MPHO_19990: sulfate ABC transporter substrate-binding protein [K23163]
MPHO_31960: hypothetical protein [K23163]
cysT (MPHO_19980): sulfate ABC transporter permease subunit CysT [K02046]
cysW (MPHO_19970): sulfate ABC transporter permease subunit CysW [K02047]
cysA (MPHO_19960): sulfate/thiosulfate import ATP-binding protein CysA [K02045; EC 7.3.2.3]
ssuA (MPHO_55860): sulfonate ABC transporter substrate-binding protein [K15553]
MPHO_10270: putative nitrate ABC transporter, periplasmic protein [K15553]
MPHO_22560: ABC transporter substrate-binding protein [K15553]
MPHO_37630: sulfonate ABC transporter periplasmic sulfonate-binding protein SsuA [K15553]
ssuC (MPHO_55790): sulfonate ABC transporter [K15554]
MPHO_55880: sulfate ABC transporter permease [K15554]
MPHO_10260: putative nitrate ABC transporter, permease protein [K15554]
MPHO_22550: putative nitrate ABC transporter, permease protein [K15554]
MPHO_37650: sulfonate ABC transporter, permease protein SsuC [K15554]
MPHO_55800: ABC transporter ATP-binding protein [K15555; EC 7.6.2.14]
MPHO_55870: ABC transporter ATP-binding protein [K15555; EC 7.6.2.14]
MPHO_10250: putative nitrate ABC transporter, ATP-binding protein [K15555; EC 7.6.2.14]
MPHO_22540: ABC transporter ATP-binding protein [K15555; EC 7.6.2.14]
ssuB (MPHO_37640): aliphatic sulfonates import ATP-binding protein SsuB [K15555; EC 7.6.2.14]
modA (MPHO_05580): molybdate-binding protein [K02020]
modB (MPHO_05590): molybdenum transport system permease protein ModB [K02018]
modC (MPHO_05600): molybdenum ABC transporter ATP-binding protein [K02017; EC 7.3.2.5]
proX (MPHO_40400): glycine/betaine ABC transporter substrate-binding protein [K05845]
MPHO_40420: ABC transporter permease [K05846]
MPHO_40430: ABC transporter permease [K05846]
MPHO_40410: proline/glycine betaine ABC transporter ATP-binding protein [K05847; EC 7.6.2.9]
MPHO_24210: ABC transporter ATP-binding protein [K10112; EC 7.5.2.-]
MPHO_24240: ABC transporter substrate-binding protein [K10236]
MPHO_24230: ABC transporter permease [K10237]
sugB (MPHO_24220): trehalose transport system permease protein SugB [K10238]
MPHO_44400: MCE-family protein Mce4A [K02067]
MPHO_44410: mammalian cell entry protein [K02067]
MPHO_44420: mammalian cell entry protein [K02067]
MPHO_44430: mammalian cell entry protein [K02067]
MPHO_44440: mammalian cell entry protein [K02067]
MPHO_44450: mammalian cell entry protein [K02067]
MPHO_51360: virulence factor [K02067]
mce3B_3 (MPHO_51370): Mce family protein Mce3B [K02067]
MPHO_51380: mammalian cell entry protein [K02067]
mce3D_3 (MPHO_51390): Mce family protein Mce3D [K02067]
MPHO_51400: mammalian cell entry protein [K02067]
MPHO_51410: mammalian cell entry protein [K02067]
MPHO_55560: hypothetical protein [K02067]
MPHO_55570: hypothetical protein [K02067]
MPHO_55580: putative Mce family protein [K02067]
MPHO_55590: putative Mce family protein [K02067]
MPHO_55600: putative Mce family protein [K02067]
MPHO_55610: putative MCE family protein [K02067]
MPHO_03860: hypothetical protein [K02067]
MPHO_18140: mammalian cell entry protein [K02067]
MPHO_18150: mammalian cell entry protein [K02067]
mce3D_1 (MPHO_18160): Mce family protein Mce3D [K02067]
mce3C (MPHO_18170): Mce family protein Mce3C [K02067]
mce3B_1 (MPHO_18180): Mce family protein Mce3B [K02067]
mce3A (MPHO_18190): MCE-family protein MCE3A [K02067]
MPHO_26730: virulence factor Mce family protein [K02067]
MPHO_35020: mammalian cell entry protein [K02067]
MPHO_35030: mammalian cell entry protein [K02067]
MPHO_35040: mammalian cell entry protein [K02067]
MPHO_35050: mammalian cell entry protein [K02067]
MPHO_35060: mammalian cell entry protein [K02067]
MPHO_35070: virulence factor Mce family protein [K02067]
MPHO_38090: virulence factor [K02067]
mce3B_2 (MPHO_38100): Mce family protein Mce3B [K02067]
MPHO_38110: mammalian cell entry protein [K02067]
mce3D_2 (MPHO_38120): Mce family protein Mce3D [K02067]
MPHO_38140: mammalian cell entry protein [K02067]
MPHO_41510: mammalian cell entry protein [K02067]
MPHO_41520: mammalian cell entry protein [K02067]
MPHO_44380: ABC transporter permease [K02066]
MPHO_44390: ABC transporter permease [K02066]
MPHO_51340: ABC transporter permease [K02066]
MPHO_51350: ABC transporter permease [K02066]
MPHO_55540: ABC transporter [K02066]
MPHO_55550: putative YrbE family protein [K02066]
MPHO_18200: ABC transporter permease [K02066]
MPHO_18210: ABC transporter permease [K02066]
MPHO_35080: ABC transporter permease [K02066]
MPHO_35090: ABC transporter permease [K02066]
MPHO_38070: ABC transporter permease [K02066]
MPHO_38080: ABC transporter permease [K02066]
MPHO_48110: ABC transporter ATP-binding protein [K02065]
MPHO_51480: ABC transporter ATP-binding protein [K02065]
pstS (MPHO_30680): phosphate-binding protein PstS [K02040]
pstC (MPHO_30670): phosphate transport system permease protein [K02037]
pstA (MPHO_30660): phosphate transport system permease protein PstA [K02038]
pstB (MPHO_30650): phosphate import ATP-binding protein PstB [K02036; EC 7.3.2.1]
MPHO_12630: hypothetical protein [K10005, K10006]
MPHO_12640: glutamate ABC transporter permease [K10007]
MPHO_12620: arginine ABC transporter ATP-binding protein [K10008; EC 7.4.2.1]
MPHO_07130: ABC transporter substrate-binding protein [K02424, K10009]
MPHO_07140: ABC transporter ATP-binding protein [K10010; EC 7.4.2.1]
MPHO_03090: branched chain amino acid ABC transporter substrate-binding protein [K01999]
MPHO_03100: branched-chain amino acid ABC transporter permease [K01997]
MPHO_03110: branched-chain amino acid ABC transporter permease [K01998]
MPHO_03120: ABC transporter ATP-binding protein [K01995]
MPHO_03130: ABC transporter ATP-binding protein [K01996]
MPHO_14030: hypothetical protein [K11959]
dppA (MPHO_55280): peptide ABC transporter substrate-binding protein [K15580]
dppB (MPHO_55270): peptide ABC transporter [K15581]
dppC (MPHO_55260): peptide ABC transporter permease [K15582]
MPHO_55250: ABC transporter ATP-binding protein [K10823, K15583]
MPHO_23610: hypothetical protein [K13889]
MPHO_23580: putative peptide transport permease protein [K13890]
oppC (MPHO_23590): ABC transporter permease [K13891]
MPHO_23600: putative ABC transporter ATP-binding protein [K13892]
MPHO_19340: hypothetical protein [K16785]
MPHO_39820: sugar ABC transporter permease [K09690]
MPHO_39840: ABC transporter ATP-binding protein [K09691; EC 7.5.2.14]
ftsX_2 (MPHO_56820): cell division protein FtsX [K09811]
ftsX_1 (MPHO_00060): cell division protein FtsX [K09811]
ftsE_2 (MPHO_56810): cell division ATP-binding protein FtsE [K09812]
ftsE_1 (MPHO_00050): cell division ATP-binding protein FtsE [K09812]
MPHO_19870: ABC transporter [K14698; EC 7.-.-.-]
MPHO_19860: ABC transporter [K14699; EC 7.-.-.-]
MPHO_23710: ABC transporter ATP-binding protein [K18887]
cydC (MPHO_02940): thiol reductant ABC exporter subunit CydC [K16012]
cydD (MPHO_02950): thiol reductant ABC exporter subunit CydD [K16013]
MPHO_05240: ABC transporter permease [K02471]
